Pathway: Glutathione metabolism - Nereida sp. NH-UV-3
KEGG pathway ner00480
Organism: Nereida sp. NH-UV-3 (Prokaryotes > Bacteria > Alphaproteobacteria > Nereida)
The steps and any description are KEGG's general ones. This genome's genes are matched to them by orthology.
Only part of this genome's gene assignments is listed here.
Class: Metabolism > Metabolism of other amino acids

Reactions
L-Glutamate => gamma-L-Glutamyl-L-cysteine. ATP + L-Glutamate + L-Cysteine <=> ADP + Orthophosphate + gamma-L-Glutamyl-L-cysteine (R00894, EC 6.3.2.2). Catalysed by glutamate---cysteine ligase: egtA (NeNHUV3_13060).
NADPH + Glutathione disulfide => NADP+ + Glutathione. 2 Glutathione + NADP+ <=> Glutathione disulfide + NADPH + H+ (R00115, EC 1.8.1.7). Catalysed by glutathione reductase (NADPH): gor (NeNHUV3_23490).
Cys-Gly => Glycine + L-Cysteine. Cys-Gly + H2O <=> L-Cysteine + Glycine (R00899, EC 3.4.11.1). Catalysed by leucyl aminopeptidase: pepA_1 (NeNHUV3_05460), pepA_2 (NeNHUV3_14490).
R-S-Cysteinylglycine => S-Substituted L-cysteine + Glycine. R-S-Cysteinylglycine + H2O <=> S-Substituted L-cysteine + Glycine (R04951, EC 3.4.11.1). Catalysed by leucyl aminopeptidase: pepA_1, pepA_2.
Glutathione <=> Cys-Gly + 5-Oxoproline (R11861, EC 4.3.2.7). Catalysed by glutathione-specific gamma-glutamylcyclotransferase: chaC (NeNHUV3_21080).
NADP+ => NADPH. Isocitrate + NADP+ <=> 2-Oxoglutarate + CO2 + NADPH + H+ (R00267, EC 1.1.1.42). Catalysed by isocitrate dehydrogenase: icd_1 (NeNHUV3_04750).
